L-leucine degradation in Accipiter nisus

Class: Amino-acid degradation. Proteins placed by automatic annotation (unreviewed entries).

Sub-pathway: (S)-3-hydroxy-3-methylglutaryl-CoA from 3-isovaleryl-CoA
Step 1 of 3: isovaleryl-CoA dehydrogenase (EC 1.3.8.4); short-chain acyl-CoA dehydrogenase (EC 1.3.8.1). Genes: ENSANIG00000016864.1 (A0A8B9NL26)
  3-methylbutanoyl-CoA + oxidized [electron-transfer flavoprotein] + H(+) = 3-methylbut-2-enoyl-CoA + reduced [electron-transfer flavoprotein] [RHEA:12276]
  butanoyl-CoA + oxidized [electron-transfer flavoprotein] + H(+) = (2E)-butenoyl-CoA + reduced [electron-transfer flavoprotein] [RHEA:24004]
  hexanoyl-CoA + oxidized [electron-transfer flavoprotein] + H(+) = (2E)-hexenoyl-CoA + reduced [electron-transfer flavoprotein] [RHEA:43464]
  pentanoyl-CoA + oxidized [electron-transfer flavoprotein] + H(+) = (2E)-pentenoyl-CoA + reduced [electron-transfer flavoprotein] [RHEA:43456]
Step 1 of 3: isovaleryl-CoA dehydrogenase (EC 1.3.8.4); short-chain acyl-CoA dehydrogenase (EC 1.3.8.1). Genes: ENSANIG00000016864.1 (A0A8B9NN88)
  3-methylbutanoyl-CoA + oxidized [electron-transfer flavoprotein] + H(+) = 3-methylbut-2-enoyl-CoA + reduced [electron-transfer flavoprotein] [RHEA:12276]
  pentanoyl-CoA + oxidized [electron-transfer flavoprotein] + H(+) = (2E)-pentenoyl-CoA + reduced [electron-transfer flavoprotein] [RHEA:43456]
  hexanoyl-CoA + oxidized [electron-transfer flavoprotein] + H(+) = (2E)-hexenoyl-CoA + reduced [electron-transfer flavoprotein] [RHEA:43464]
  butanoyl-CoA + oxidized [electron-transfer flavoprotein] + H(+) = (2E)-butenoyl-CoA + reduced [electron-transfer flavoprotein] [RHEA:24004]
Step 2 of 3: methylcrotonoyl-CoA carboxylase (EC 6.4.1.4). Genes: ENSANIG00000001627.1 (A0A8B9M575), ENSANIG00000009213.1 (A0A8B9MXI3)
  3-methylbut-2-enoyl-CoA + hydrogencarbonate + ATP = 3-methyl-(2E)-glutaconyl-CoA + ADP + phosphate + H(+) [RHEA:13589]
